Methylglyoxal degradation in Halovibrio salipaludis

Class: Secondary metabolite metabolism. Proteins placed by automatic annotation (unreviewed entries).

Sub-pathway: (R)-lactate from methylglyoxal
Step 1 of 2: lactoylglutathione lyase (EC 4.4.1.5). Genes: gloA (CK501_01815, A0A2A2FBI7)
  (R)-S-lactoylglutathione = methylglyoxal + glutathione [RHEA:19069]
Step 2 of 2: hydroxyacylglutathione hydrolase (EC 3.1.2.6). Genes: gloB (CK501_05540, A0A2A2F8M8)
  an S-(2-hydroxyacyl)glutathione + H2O = a 2-hydroxy carboxylate + glutathione + H(+) [RHEA:21864]
